UMP biosynthesis via de novo pathway in Falseniella ignava CCUG 37419

Class: Pyrimidine metabolism. Proteins placed by automatic annotation (unreviewed entries).

Sub-pathway: (S)-dihydroorotate from bicarbonate
Step 2 of 3: aspartate carbamoyltransferase (EC 2.1.3.2). Genes: pyrB (HMPREF9707_01135, K1LTA2)
  carbamoyl phosphate + L-aspartate = N-carbamoyl-L-aspartate + phosphate + H(+) [RHEA:20013]

Sub-pathway: UMP from orotate
Step 1 of 2: orotate phosphoribosyltransferase (EC 2.4.2.10). Genes: pyrE (HMPREF9707_01139, K1LL40)
  orotidine 5'-phosphate + diphosphate = orotate + 5-phospho-alpha-D-ribose 1-diphosphate [RHEA:10380]
Step 2 of 2: orotidine-5'-phosphate decarboxylase (EC 4.1.1.23). Genes: pyrF (HMPREF9707_01138, K1LF99)
  orotidine 5'-phosphate + H(+) = UMP + CO2 [RHEA:11596]

Not placed at a step:
Member: dihydroorotate oxidase (fumarate) (EC 1.3.98.1). Genes: HMPREF9707_01140 (K1LTA4)
  (S)-dihydroorotate + fumarate = orotate + succinate [RHEA:30059]
